A KEGG organism pathway
Organism: Novosphingobium capsulatum (Prokaryotes > Bacteria > Alphaproteobacteria > Novosphingobium)
The steps and any description are KEGG's general ones. This genome's genes are matched to them by orthology.
Only part of this genome's gene assignments is listed here.

Reaction sequence 1 (genes listed for only part of it):
1) 5-Phospho-alpha-D-ribose 1-diphosphate + L-Glutamine => 5-Phosphoribosylamine. 5-Phosphoribosylamine + Diphosphate + L-Glutamate <=> L-Glutamine + 5-Phospho-alpha-D-ribose 1-diphosphate + H2O (R01072, EC 2.4.2.14). Catalysed by amidophosphoribosyltransferase: purF (U0041_12715).
2) 5-Phosphoribosylamine => 5'-Phosphoribosylglycinamide. ATP + 5-Phosphoribosylamine + Glycine <=> ADP + Orthophosphate + 5'-Phosphoribosylglycinamide (R04144, EC 6.3.4.13). Catalysed by phosphoribosylamine---glycine ligase: purD (U0041_02145).
3) 5'-Phosphoribosylglycinamide => 5'-Phosphoribosyl-N-formylglycinamide. 10-Formyltetrahydrofolate + 5'-Phosphoribosylglycinamide <=> Tetrahydrofolate + 5'-Phosphoribosyl-N-formylglycinamide (R04325, EC 2.1.2.2). Catalysed by phosphoribosylglycinamide formyltransferase 1: purN (U0041_06585).
4) 5'-Phosphoribosyl-N-formylglycinamide => 2-(Formamido)-N1-(5'-phosphoribosyl)acetamidine. ATP + 5'-Phosphoribosyl-N-formylglycinamide + L-Glutamine + H2O <=> ADP + Orthophosphate + 2-(Formamido)-N1-(5'-phosphoribosyl)acetamidine + L-Glutamate (R04463, EC 6.3.5.3). Catalysed by phosphoribosylformylglycinamidine synthase subunit PurS: purS (U0041_16665); phosphoribosylformylglycinamidine synthase subunit PurQ / glutaminase: purQ (U0041_16670); phosphoribosylformylglycinamidine synthase subunit PurL: purL (U0041_14150).
5) 2-(Formamido)-N1-(5'-phosphoribosyl)acetamidine => Aminoimidazole ribotide. ATP + 2-(Formamido)-N1-(5'-phosphoribosyl)acetamidine <=> ADP + Orthophosphate + Aminoimidazole ribotide (R04208, EC 6.3.3.1). Catalysed by phosphoribosylformylglycinamidine cyclo-ligase: purM (U0041_06590).
6) Aminoimidazole ribotide => 5-Carboxyamino-1-(5-phospho-D-ribosyl)imidazole. Reaction R07404.
7) 5-Carboxyamino-1-(5-phospho-D-ribosyl)imidazole <=> 1-(5-Phospho-D-ribosyl)-5-amino-4-imidazolecarboxylate (R07405, EC 5.4.99.18). Catalysed by 5-(carboxyamino)imidazole ribonucleotide mutase: purE (U0041_01170).
8) 1-(5-Phospho-D-ribosyl)-5-amino-4-imidazolecarboxylate <=> 1-(5'-Phosphoribosyl)-5-amino-4-(N-succinocarboxamide)-imidazole. ATP + 1-(5-Phospho-D-ribosyl)-5-amino-4-imidazolecarboxylate + L-Aspartate <=> ADP + Orthophosphate + 1-(5'-Phosphoribosyl)-5-amino-4-(N-succinocarboxamide)-imidazole (R04591, EC 6.3.2.6). Catalysed by phosphoribosylaminoimidazole-succinocarboxamide synthase: purC (U0041_16655).
9) 1-(5'-Phosphoribosyl)-5-amino-4-(N-succinocarboxamide)-imidazole <=> 1-(5'-Phosphoribosyl)-5-amino-4-imidazolecarboxamide. 1-(5'-Phosphoribosyl)-5-amino-4-(N-succinocarboxamide)-imidazole <=> Fumarate + 1-(5'-Phosphoribosyl)-5-amino-4-imidazolecarboxamide (R04559, EC 4.3.2.2). Catalysed by adenylosuccinate lyase: purB (U0041_15230).
10) 1-(5'-Phosphoribosyl)-5-amino-4-imidazolecarboxamide => 1-(5'-Phosphoribosyl)-5-formamido-4-imidazolecarboxamide. 10-Formyltetrahydrofolate + 1-(5'-Phosphoribosyl)-5-amino-4-imidazolecarboxamide <=> Tetrahydrofolate + 1-(5'-Phosphoribosyl)-5-formamido-4-imidazolecarboxamide (R04560, EC 2.1.2.3). Catalysed by phosphoribosylaminoimidazolecarboxamide formyltransferase / IMP cyclohydrolase: purH (U0041_02335).
11) 1-(5'-Phosphoribosyl)-5-formamido-4-imidazolecarboxamide <=> IMP. IMP + H2O <=> 1-(5'-Phosphoribosyl)-5-formamido-4-imidazolecarboxamide (R01127, EC 3.5.4.10). Catalysed by phosphoribosylaminoimidazolecarboxamide formyltransferase / IMP cyclohydrolase: purH.

Reaction sequence 2 (genes listed for only part of it):
1) IMP => N6-(1,2-Dicarboxyethyl)-AMP. Reaction R01135.
2) N6-(1,2-Dicarboxyethyl)-AMP => AMP. N6-(1,2-Dicarboxyethyl)-AMP <=> Fumarate + AMP (R01083, EC 4.3.2.2). Catalysed by adenylosuccinate lyase: purB.
3) AMP <=> ADP. Reaction R00127 or R00333.
4) ADP <=> ATP. ATP + NDP <=> ADP + Nucleoside triphosphate (R00331, EC 2.7.4.6). Catalysed by nucleoside-diphosphate kinase: ndk (U0041_06570).

Reaction sequence 3 (genes listed for only part of it):
1) IMP => Xanthosine 5'-phosphate. IMP + NAD+ + H2O <=> Xanthosine 5'-phosphate + NADH + H+ (R01130, EC 1.1.1.205). Catalysed by IMP dehydrogenase: guaB (U0041_12755).
2) Xanthosine 5'-phosphate => GMP. Reaction R01230 or R01231.
3) GMP <=> GDP. ATP + GMP <=> ADP + GDP (R00332, EC 2.7.4.8). Catalysed by guanylate kinase: gmk (U0041_06825).
4) GDP <=> GTP. ATP + GDP <=> ADP + GTP (R00330, EC 2.7.4.6). Catalysed by nucleoside-diphosphate kinase: ndk.

Reaction sequence 4 (genes listed for only part of it):
1) GMP => Guanosine. Reaction R01227.
2) Guanosine <=> Guanine. Guanosine + Orthophosphate <=> Guanine + alpha-D-Ribose 1-phosphate (R02147, EC 2.4.2.1). Catalysed by purine-nucleoside/S-methyl-5'-thioadenosine phosphorylase / adenosine deaminase: pgeF (U0041_01125).
3) Guanine => Xanthine. Guanine + H2O <=> Xanthine + Ammonia (R01676, EC 3.5.4.3). Catalysed by guanine deaminase: guaD (U0041_11825).
4) Xanthine => Urate. Xanthine + NAD+ + H2O <=> Urate + NADH + H+ (R02103, EC 1.17.1.4). Catalysed by xanthine dehydrogenase large subunit: xdhB (U0041_11835).

Further reactions:
  Adenosine => Inosine. Adenosine + H2O <=> Inosine + Ammonia (R01560, EC 3.5.4.4). Catalysed by purine-nucleoside/S-methyl-5'-thioadenosine phosphorylase / adenosine deaminase: pgeF.
  Inosine <=> Hypoxanthine. Inosine + Orthophosphate <=> Hypoxanthine + alpha-D-Ribose 1-phosphate (R01863, EC 2.4.2.1). Catalysed by purine-nucleoside/S-methyl-5'-thioadenosine phosphorylase / adenosine deaminase: pgeF.
  Hypoxanthine => Xanthine. Hypoxanthine + NAD+ + H2O <=> Xanthine + NADH + H+ (R01768, EC 1.17.1.4). Catalysed by xanthine dehydrogenase large subunit: xdhB.
  5-Hydroxyisourate => 5-Hydroxy-2-oxo-4-ureido-2,5-dihydro-1H-imidazole-5-carboxylate. 5-Hydroxyisourate + H2O <=> 5-Hydroxy-2-oxo-4-ureido-2,5-dihydro-1H-imidazole-5-carboxylate (R06601, EC 3.5.2.17). Catalysed by 5-hydroxyisourate hydrolase: uraH (U0041_11845).
  5-Hydroxy-2-oxo-4-ureido-2,5-dihydro-1H-imidazole-5-carboxylate => (S)-Allantoin. 5-Hydroxy-2-oxo-4-ureido-2,5-dihydro-1H-imidazole-5-carboxylate <=> (S)-Allantoin + CO2 (R06604, EC 4.1.1.97). Catalysed by 2-oxo-4-hydroxy-4-carboxy-5-ureidoimidazoline decarboxylase: uraD (U0041_11855).
  (S)-Allantoin <=> Allantoate. (S)-Allantoin + H2O <=> Allantoate (R02425, EC 3.5.2.5). Catalysed by allantoinase: puuE (U0041_11865).
  1-(5'-Phosphoribosyl)-5-amino-4-imidazolecarboxamide <=> 5-Amino-4-imidazolecarboxyamide. 1-(5'-Phosphoribosyl)-5-amino-4-imidazolecarboxamide + Diphosphate <=> 5-Amino-4-imidazolecarboxyamide + 5-Phospho-alpha-D-ribose 1-diphosphate (R04378, EC 2.4.2.7). Catalysed by adenine phosphoribosyltransferase: U0041_02875.
  dADP <=> dATP. ATP + dADP <=> ADP + dATP (R01137, EC 2.7.4.6). Catalysed by nucleoside-diphosphate kinase: ndk.
  AMP <=> Adenine. AMP + Diphosphate <=> Adenine + 5-Phospho-alpha-D-ribose 1-diphosphate (R00190, EC 2.4.2.7). Catalysed by adenine phosphoribosyltransferase: U0041_02875.
  Adenosine <=> Adenine. Adenosine + Orthophosphate <=> Adenine + alpha-D-Ribose 1-phosphate (R01561, EC 2.4.2.1). Catalysed by purine-nucleoside/S-methyl-5'-thioadenosine phosphorylase / adenosine deaminase: pgeF.
  ATP => AMP. ATP + H2O <=> AMP + Diphosphate (R00087, EC 3.6.1.9). Catalysed by nucleoside triphosphate diphosphatase: mazG (U0041_11705).
  dGDP <=> dGTP. ATP + dGDP <=> ADP + dGTP (R01857, EC 2.7.4.6). Catalysed by nucleoside-diphosphate kinase: ndk.
  dGTP => dGMP. dGTP + H2O <=> dGMP + Diphosphate (R01855, EC 3.6.1.-). Catalysed by XTP/dITP diphosphohydrolase: rdgB (U0041_13650).
  dGMP <=> dGDP. ATP + dGMP <=> ADP + dGDP (R02090, EC 2.7.4.8). Catalysed by guanylate kinase: gmk.
  N6-Succino-2-amino-2'-deoxyadenylate => dZMP. N6-Succino-2-amino-2'-deoxyadenylate <=> dZMP + Fumarate (R12851, EC 4.3.2.2). Catalysed by adenylosuccinate lyase: purB.
  dZMP => dZDP. dZMP + ATP <=> dZDP + ADP (R12852, EC 2.7.4.8). Catalysed by guanylate kinase: gmk.
  dZDP => dZTP. dZDP + ATP <=> dZTP + ADP (R12853, EC 2.7.4.6). Catalysed by nucleoside-diphosphate kinase: ndk.
  GTP => GMP. GTP + H2O <=> GMP + Diphosphate (R00426, EC 3.6.1.9). Catalysed by nucleoside triphosphate diphosphatase: mazG.
  IDP <=> ITP. ATP + IDP <=> ADP + ITP (R00722, EC 2.7.4.6). Catalysed by nucleoside-diphosphate kinase: ndk.
  ITP => IMP. ITP + H2O <=> IMP + Diphosphate (R00720, EC 3.6.1.66). Catalysed by XTP/dITP diphosphohydrolase: rdgB; nucleoside triphosphate diphosphatase: mazG.
  XTP => Xanthosine 5'-phosphate. XTP + H2O <=> Xanthosine 5'-phosphate + Diphosphate (R02720, EC 3.6.1.66). Catalysed by XTP/dITP diphosphohydrolase: rdgB.
  dIDP <=> dITP. ATP + dIDP <=> ADP + dITP (R03530, EC 2.7.4.6). Catalysed by nucleoside-diphosphate kinase: ndk.
  dITP => 2'-Deoxyinosine 5'-phosphate. dITP + H2O <=> 2'-Deoxyinosine 5'-phosphate + Diphosphate (R03531, EC 3.6.1.66). Catalysed by XTP/dITP diphosphohydrolase: rdgB.
  Sulfate => Adenylyl sulfate. ATP + Sulfate <=> Diphosphate + Adenylyl sulfate (R00529, EC 2.7.7.4). Catalysed by bifunctional enzyme CysN/CysC: cysN (U0041_08540); sulfate adenylyltransferase subunit 2: cysD (U0041_08535).
  Adenylyl sulfate => 3'-Phosphoadenylyl sulfate. ATP + Adenylyl sulfate <=> ADP + 3'-Phosphoadenylyl sulfate (R00509, EC 2.7.1.25). Catalysed by bifunctional enzyme CysN/CysC: cysN.

The pathway described above: Purine metabolism - Novosphingobium capsulatum
KEGG pathway ncp00230
Class: Metabolism > Nucleotide metabolism

Modules complete in this genome:
  De novo purine biosynthesis, PRPP + glutamine => IMP (M00048)
  Adenine ribonucleotide biosynthesis, IMP => ADP,ATP (M00049)
